One subsystem of EMBL GEMs Chelonobacter oris 1662, a genome-scale metabolic model of Chelonobacter oris 1662: 9 reactions and 9 genes.
The model file names no subsystems; reactions are grouped by the subsystem or pathway that their identifiers have in BiGG, VMH, KEGG or MetaCyc, so a group may be only a fragment of its pathway.

- L-Alanine ⇌ D-Alanine in the cytosol. Alanine racemase (EC 5.1.1.1), encoded by WP_034614093.1.
- 2-Oxoglutarate + L-Alanine ⇌ L-Glutamate + Pyruvate in the cytosol. L-alanine transaminase (EC 2.6.1.2), encoded by WP_034612448.1 or WP_034613964.1.
- 2-Oxoglutarate + L-Aspartate ⇌ L-Glutamate + Oxaloacetate in the cytosol. Aspartate transaminase (EC 2.6.1.1), encoded by WP_034613791.1.
- 4-Phospho-L-aspartate + H+ + NADPH → L-Aspartate 4-semialdehyde + NADP+ + Phosphate in the cytosol. Aspartate semialdehyde dehydrogenase  irreversible (EC 1.2.1.11), encoded by WP_034611910.1.
- L-Asparagine + H2O → L-Aspartate + Ammonium in the periplasm. L-asparaginase (EC 3.5.1.38), encoded by WP_034616734.1.
- L-Asparagine + H2O → L-Aspartate + Ammonium in the cytosol. L-asparaginase (EC 3.5.1.38), encoded by WP_034616734.1.
- L-Aspartate + ATP + L-Glutamine + H2O → AMP + L-Asparagine + L-Glutamate + H+ + Diphosphate in the cytosol. Asparagine synthase (glutamine-hydrolysing) (EC 6.3.5.4), encoded by WP_034614413.1.
- L-Aspartate + ATP + Ammonium → AMP + L-Asparagine + H+ + Diphosphate in the cytosol. Asparagine synthetase (EC 6.3.1.1), encoded by WP_034615442.1.
- L-Aspartate → Fumarate + Ammonium in the cytosol. L-aspartase (EC 4.3.1.1), encoded by WP_034614263.1.

Genes: WP_034614093.1, WP_034612448.1, WP_034613964.1, WP_034611910.1, WP_034616734.1, WP_034614413.1, WP_034615442.1, WP_034614263.1, WP_034613791.1

Subsystem: Alanine and Aspartate Metabolism